Osmoregulated periplasmic glucan (OPG) biosynthesis in Methylocaldum marinum

Class: Glycan metabolism. Proteins placed by automatic annotation (unreviewed entries).

Other members. Genes: sS8_3988 (A0A250L195), sS8_4099 (A0A250L1F5), sS8_4409 (A0A250L1Y2)
